Urate degradation in Brevibacterium siliguriense

Class: Purine metabolism. Proteins placed by automatic annotation (unreviewed entries).

Sub-pathway: (S)-allantoin from urate
Step 1 of 3: factor independent urate hydroxylase (EC 1.7.3.3). Genes: SAMN04489752_3309 (A0A1H1XHU3)
  urate + O2 + H2O = 5-hydroxyisourate + H2O2 [RHEA:21368]
